Organism: Stenotrophobium rhamnosiphilum. Proteins placed by automatic annotation (unreviewed entries).

Sub-pathway: N(2)-acetyl-L-ornithine from L-glutamate
Step 1 of 4: amino-acid N-acetyltransferase (EC 2.3.1.1). Genes: argA (CJD38_03725, A0A2T5MKW9)
  L-glutamate + acetyl-CoA = N-acetyl-L-glutamate + CoA + H(+) [RHEA:24292]
Step 1 of 4: amino-acid N-acetyltransferase (EC 2.3.1.1); glutamate N-acetyltransferase (EC 2.3.1.35). Genes: argJ (CJD38_14405, A0A2T5MDN2)
  L-glutamate + acetyl-CoA = N-acetyl-L-glutamate + CoA + H(+) [RHEA:24292]
  N(2)-acetyl-L-ornithine + L-glutamate = N-acetyl-L-glutamate + L-ornithine [RHEA:15349]
Step 2 of 4: acetylglutamate kinase (EC 2.7.2.8). Genes: argB (CJD38_10215, A0A2T5MGH9)
  N-acetyl-L-glutamate + ATP = N-acetyl-L-glutamyl 5-phosphate + ADP [RHEA:14629]
Step 3 of 4: N-acetyl-gamma-glutamyl-phosphate reductase (EC 1.2.1.38). Genes: argC (CJD38_16910, A0A2T5MBN8)
  N-acetyl-L-glutamate 5-semialdehyde + phosphate + NADP(+) = N-acetyl-L-glutamyl 5-phosphate + NADPH + H(+) [RHEA:21588]
Step 4 of 4: acetylornithine transaminase (EC 2.6.1.11). Genes: argD (CJD38_03665, A0A2T5MKV9)
  N(2)-acetyl-L-ornithine + 2-oxoglutarate = N-acetyl-L-glutamate 5-semialdehyde + L-glutamate [RHEA:18049]

Sub-pathway: carbamoyl phosphate from bicarbonate
Step 1 of 1: carbamoyl-phosphate synthase (glutamine-hydrolyzing) (EC 6.3.5.5). Genes: carA (CJD38_05155, A0A2T5MHM2)
  hydrogencarbonate + L-glutamine + 2 ATP + H2O = carbamoyl phosphate + L-glutamate + 2 ADP + phosphate + 2 H(+) [RHEA:18633]
  L-glutamine + H2O = L-glutamate + NH4(+) [RHEA:15889]
Step 1 of 1: carbamoyl-phosphate synthase (glutamine-hydrolyzing) (EC 6.3.5.5); carbamoyl-phosphate synthase (ammonia) (EC 6.3.4.16). Genes: carB (CJD38_05150, A0A2T5MHL5)
  hydrogencarbonate + L-glutamine + 2 ATP + H2O = carbamoyl phosphate + L-glutamate + 2 ADP + phosphate + 2 H(+) [RHEA:18633]
  hydrogencarbonate + NH4(+) + 2 ATP = carbamoyl phosphate + 2 ADP + phosphate + 2 H(+) [RHEA:18029]

Sub-pathway: L-arginine from L-ornithine and carbamoyl phosphate
Step 2 of 3: argininosuccinate synthase (EC 6.3.4.5). Genes: argG (CJD38_01080, A0A2T5MJJ1)
  L-citrulline + L-aspartate + ATP = 2-(N(omega)-L-arginino)succinate + AMP + diphosphate + H(+) [RHEA:10932]
Step 3 of 3: argininosuccinate lyase (EC 4.3.2.1). Genes: argH (CJD38_09255, A0A2T5MG39)
  2-(N(omega)-L-arginino)succinate = fumarate + L-arginine [RHEA:24020]

Pathway: L-arginine biosynthesis (amino-acid biosynthesis) in Stenotrophobium rhamnosiphilum.
